ORUFI01G34980 targets
Oryza rufipogon, PlantRegMap

Method: promoter scan with the factor's binding motif, no further support

Genes with the motif in their promoter (1658):
EPlORUG00000000066 EPlORUG00000000067 EPlORUG00000000071 EPlORUG00000000213 EPlORUG00000000241 EPlORUG00000000248 EPlORUG00000000251 EPlORUG00000000281 EPlORUG00000000293 EPlORUG00000000363 EPlORUG00000000389 EPlORUG00000000433 EPlORUG00000000513 EPlORUG00000000528 EPlORUG00000000529 EPlORUG00000000546 EPlORUG00000000574 EPlORUG00000000592 EPlORUG00000000677 EPlORUG00000000678 EPlORUG00000000684 EPlORUG00000000755 EPlORUG00000000827 EPlORUG00000000828 EPlORUG00000000977
EPlORUG00000001012 EPlORUG00000001021 EPlORUG00000001074 EPlORUG00000001125 EPlORUG00000001143 EPlORUG00000001145 EPlORUG00000001181 EPlORUG00000001183 EPlORUG00000001184 EPlORUG00000001185 EPlORUG00000001186 EPlORUG00000001187 EPlORUG00000001188 EPlORUG00000001189 EPlORUG00000001191 EPlORUG00000001193 EPlORUG00000001194 EPlORUG00000001195 EPlORUG00000001196 EPlORUG00000001197 EPlORUG00000001198 EPlORUG00000001199 EPlORUG00000001201 EPlORUG00000001202 EPlORUG00000001203
EPlORUG00000001204 EPlORUG00000001205 EPlORUG00000001206 EPlORUG00000001207 EPlORUG00000001208 EPlORUG00000001209 EPlORUG00000001211 EPlORUG00000001212 EPlORUG00000001213 EPlORUG00000001214 EPlORUG00000001215 EPlORUG00000001218 EPlORUG00000001219 EPlORUG00000001221 EPlORUG00000001222 EPlORUG00000001223 EPlORUG00000001225 EPlORUG00000001226 EPlORUG00000001227 EPlORUG00000001228 EPlORUG00000001229 EPlORUG00000001230 EPlORUG00000001231 EPlORUG00000001233 EPlORUG00000001234
EPlORUG00000001235 EPlORUG00000001237 EPlORUG00000001238 EPlORUG00000001240 EPlORUG00000001241 EPlORUG00000001242 EPlORUG00000001243 EPlORUG00000001244 EPlORUG00000001246 EPlORUG00000001247 EPlORUG00000001248 EPlORUG00000001249 EPlORUG00000001252 EPlORUG00000001253 EPlORUG00000001254 EPlORUG00000001255 EPlORUG00000001256 EPlORUG00000001258 EPlORUG00000001259 EPlORUG00000001260 EPlORUG00000001261 EPlORUG00000001262 EPlORUG00000001264 EPlORUG00000001265 EPlORUG00000001266
EPlORUG00000001267 EPlORUG00000001270 EPlORUG00000001271 EPlORUG00000001273 EPlORUG00000001274 EPlORUG00000001275 EPlORUG00000001276 EPlORUG00000001277 EPlORUG00000001278 EPlORUG00000001279 EPlORUG00000001281 EPlORUG00000001282 EPlORUG00000001283 EPlORUG00000001284 EPlORUG00000001286 EPlORUG00000001287 EPlORUG00000001289 EPlORUG00000001291 EPlORUG00000001292 EPlORUG00000001293 EPlORUG00000001294 EPlORUG00000001296 EPlORUG00000001299 EPlORUG00000001300 EPlORUG00000001301
EPlORUG00000001303 EPlORUG00000001304 EPlORUG00000001305 EPlORUG00000001306 EPlORUG00000001307 EPlORUG00000001310 EPlORUG00000001311 EPlORUG00000001314 EPlORUG00000001315 EPlORUG00000001316 EPlORUG00000001317 EPlORUG00000001318 EPlORUG00000001320 EPlORUG00000001321 EPlORUG00000001322 EPlORUG00000001323 EPlORUG00000001325 EPlORUG00000001326 EPlORUG00000001327 EPlORUG00000001328 EPlORUG00000001329 EPlORUG00000001330 EPlORUG00000001332 EPlORUG00000001333 EPlORUG00000001334
EPlORUG00000001336 EPlORUG00000001337 EPlORUG00000001338 EPlORUG00000001340 EPlORUG00000001341 EPlORUG00000001343 EPlORUG00000001345 EPlORUG00000001347 EPlORUG00000001349 EPlORUG00000001351 EPlORUG00000001352 EPlORUG00000001354 EPlORUG00000001355 EPlORUG00000001357 EPlORUG00000001358 EPlORUG00000001359 EPlORUG00000001360 EPlORUG00000001362 EPlORUG00000001364 EPlORUG00000001365 EPlORUG00000001368 EPlORUG00000001369 EPlORUG00000001370 EPlORUG00000001371 EPlORUG00000001375
EPlORUG00000001377 EPlORUG00000001378 EPlORUG00000001379 EPlORUG00000001380 EPlORUG00000001382 EPlORUG00000001383 EPlORUG00000001384 EPlORUG00000001385 EPlORUG00000001387 EPlORUG00000001388 EPlORUG00000001389 EPlORUG00000001391 EPlORUG00000001394 EPlORUG00000001395 EPlORUG00000001396 EPlORUG00000001397 EPlORUG00000001398 EPlORUG00000001401 EPlORUG00000001402 EPlORUG00000001403 EPlORUG00000001404 EPlORUG00000001407 EPlORUG00000001408 EPlORUG00000001409 EPlORUG00000001410
EPlORUG00000001411 EPlORUG00000001413 EPlORUG00000001414 EPlORUG00000001415 EPlORUG00000001416 EPlORUG00000001417 EPlORUG00000001419 EPlORUG00000001420 EPlORUG00000001421 EPlORUG00000001422 EPlORUG00000001424 EPlORUG00000001425 EPlORUG00000001426 EPlORUG00000001427 EPlORUG00000001428 EPlORUG00000001429 EPlORUG00000001431 EPlORUG00000001432 EPlORUG00000001434 EPlORUG00000001435 EPlORUG00000001436 EPlORUG00000001437 EPlORUG00000001438 EPlORUG00000001443 EPlORUG00000001444
EPlORUG00000001445 EPlORUG00000001446 EPlORUG00000001447 EPlORUG00000001448 EPlORUG00000001451 EPlORUG00000001453 EPlORUG00000001454 EPlORUG00000001457 EPlORUG00000001458 EPlORUG00000001459 EPlORUG00000001461 EPlORUG00000001462 EPlORUG00000001463 EPlORUG00000001464 EPlORUG00000001465 EPlORUG00000001466 EPlORUG00000001469 EPlORUG00000001470 EPlORUG00000001471 EPlORUG00000001472 EPlORUG00000001474 EPlORUG00000001475 EPlORUG00000001476 EPlORUG00000001477 EPlORUG00000001478
EPlORUG00000001479 EPlORUG00000001481 EPlORUG00000001485 EPlORUG00000001486 EPlORUG00000001488 EPlORUG00000001490 EPlORUG00000001493 EPlORUG00000001494 EPlORUG00000001495 EPlORUG00000001496 EPlORUG00000001497 EPlORUG00000001500 EPlORUG00000001501 EPlORUG00000001502 EPlORUG00000001503 EPlORUG00000001506 EPlORUG00000001508 EPlORUG00000001511 EPlORUG00000001512 EPlORUG00000001518 EPlORUG00000001519 EPlORUG00000001521 EPlORUG00000001523 EPlORUG00000001524 EPlORUG00000001528
EPlORUG00000001529 EPlORUG00000001532 EPlORUG00000001534 EPlORUG00000001535 EPlORUG00000001536 EPlORUG00000001537 EPlORUG00000001538 EPlORUG00000001540 EPlORUG00000001541 EPlORUG00000001542 EPlORUG00000001546 EPlORUG00000001547 EPlORUG00000001549 EPlORUG00000001551 EPlORUG00000001554 EPlORUG00000001555 EPlORUG00000001556 EPlORUG00000001557 EPlORUG00000001560 EPlORUG00000001561 EPlORUG00000001564 EPlORUG00000001567 EPlORUG00000001568 EPlORUG00000001569 EPlORUG00000001572
EPlORUG00000001577 EPlORUG00000001578 EPlORUG00000001580 EPlORUG00000001583 EPlORUG00000001584 EPlORUG00000001585 EPlORUG00000001587 EPlORUG00000001588 EPlORUG00000001589 EPlORUG00000001590 EPlORUG00000001592 EPlORUG00000001594 EPlORUG00000001597 EPlORUG00000001598 EPlORUG00000001600 EPlORUG00000001602 EPlORUG00000001603 EPlORUG00000001604 EPlORUG00000001607 EPlORUG00000001608 EPlORUG00000001609 EPlORUG00000001610 EPlORUG00000001615 EPlORUG00000001616 EPlORUG00000001617
EPlORUG00000001618 EPlORUG00000001622 EPlORUG00000001625 EPlORUG00000001627 EPlORUG00000001628 EPlORUG00000001630 EPlORUG00000001632 EPlORUG00000001633 EPlORUG00000001634 EPlORUG00000001636 EPlORUG00000001638 EPlORUG00000001640 EPlORUG00000001642 EPlORUG00000001644 EPlORUG00000001645 EPlORUG00000001647 EPlORUG00000001648 EPlORUG00000001649 EPlORUG00000001650 EPlORUG00000001651 EPlORUG00000001654 EPlORUG00000001655 EPlORUG00000001658 EPlORUG00000001659 EPlORUG00000001663
EPlORUG00000001669 EPlORUG00000001672 EPlORUG00000001673 EPlORUG00000001676 EPlORUG00000001677 EPlORUG00000001732 EPlORUG00000001774 EPlORUG00000001848 EPlORUG00000001876 EPlORUG00000002318 EPlORUG00000002320 EPlORUG00000002321 EPlORUG00000002325 EPlORUG00000002329 EPlORUG00000002342 EPlORUG00000002366 EPlORUG00000002536 EPlORUG00000002538 EPlORUG00000002540 EPlORUG00000002541 EPlORUG00000002542 EPlORUG00000002543 EPlORUG00000002551 EPlORUG00000002616 EPlORUG00000002702
EPlORUG00000002722 EPlORUG00000002728 EPlORUG00000002788 EPlORUG00000002815 EPlORUG00000002842 EPlORUG00000002859 EPlORUG00000002861 EPlORUG00000002868 EPlORUG00000002951 EPlORUG00000003019 EPlORUG00000003070 EPlORUG00000003073 EPlORUG00000003092 EPlORUG00000003103 EPlORUG00000003105 EPlORUG00000003111 EPlORUG00000003118 EPlORUG00000003122 EPlORUG00000003145 EPlORUG00000003146 EPlORUG00000003173 EPlORUG00000003202 ORUFI01G00220 ORUFI01G00430 ORUFI01G00610
ORUFI01G01370 ORUFI01G01920 ORUFI01G02390 ORUFI01G03000 ORUFI01G03090 ORUFI01G03160 ORUFI01G03620 ORUFI01G03740 ORUFI01G03900 ORUFI01G04640 ORUFI01G04780 ORUFI01G05350 ORUFI01G07190 ORUFI01G08110 ORUFI01G08370 ORUFI01G08400 ORUFI01G08510 ORUFI01G09420 ORUFI01G09470 ORUFI01G09490 ORUFI01G09500 ORUFI01G10410 ORUFI01G10580 ORUFI01G10790 ORUFI01G10940
ORUFI01G11000 ORUFI01G11180 ORUFI01G11530 ORUFI01G11690 ORUFI01G11730 ORUFI01G11890 ORUFI01G12070 ORUFI01G12120 ORUFI01G12410 ORUFI01G12560 ORUFI01G13050 ORUFI01G13700 ORUFI01G13840 ORUFI01G14250 ORUFI01G14270 ORUFI01G14490 ORUFI01G14900 ORUFI01G15640 ORUFI01G15970 ORUFI01G16210 ORUFI01G16250 ORUFI01G16530 ORUFI01G16750 ORUFI01G16880 ORUFI01G16930
ORUFI01G17310 ORUFI01G17530 ORUFI01G17600 ORUFI01G17970 ORUFI01G17980 ORUFI01G18250 ORUFI01G18370 ORUFI01G18830 ORUFI01G19360 ORUFI01G19420 ORUFI01G19680 ORUFI01G19740 ORUFI01G19800 ORUFI01G20010 ORUFI01G20570 ORUFI01G20790 ORUFI01G21270 ORUFI01G21330 ORUFI01G21620 ORUFI01G22090 ORUFI01G22280 ORUFI01G22290 ORUFI01G22380 ORUFI01G23230 ORUFI01G23610
ORUFI01G24630 ORUFI01G24880 ORUFI01G24990 ORUFI01G25040 ORUFI01G25310 ORUFI01G25890 ORUFI01G27030 ORUFI01G27200 ORUFI01G28250 ORUFI01G28850 ORUFI01G28860 ORUFI01G29180 ORUFI01G29450 ORUFI01G29480 ORUFI01G29560 ORUFI01G29870 ORUFI01G30970 ORUFI01G31260 ORUFI01G31380 ORUFI01G31810 ORUFI01G32870 ORUFI01G33130 ORUFI01G33330 ORUFI01G33650 ORUFI01G33740
ORUFI01G33840 ORUFI01G34170 ORUFI01G34630 ORUFI01G35010 ORUFI01G35120 ORUFI01G35690 ORUFI01G36100 ORUFI01G36700 ORUFI01G37310 ORUFI01G37340 ORUFI01G38250 ORUFI01G38490 ORUFI01G38950 ORUFI01G39110 ORUFI01G39300 ORUFI01G40350 ORUFI01G41200 ORUFI01G41490 ORUFI01G41500 ORUFI01G42580 ORUFI01G42800 ORUFI01G43160 ORUFI01G43190 ORUFI01G43400 ORUFI01G44410
ORUFI01G44430 ORUFI01G44660 ORUFI01G44730 ORUFI01G45200 ORUFI01G45940 ORUFI01G46090 ORUFI01G46270 ORUFI01G46580 ORUFI01G47370 ORUFI01G47520 ORUFI01G48140 ORUFI01G48300 ORUFI01G48560 ORUFI01G48780 ORUFI01G48790 ORUFI01G48870 ORUFI01G48910 ORUFI02G00120 ORUFI02G00210 ORUFI02G00430 ORUFI02G00450 ORUFI02G00550 ORUFI02G00640 ORUFI02G00910 ORUFI02G01130
ORUFI02G01470 ORUFI02G02070 ORUFI02G02080 ORUFI02G02090 ORUFI02G04130 ORUFI02G04540 ORUFI02G04550 ORUFI02G04850 ORUFI02G04900 ORUFI02G04940 ORUFI02G05240 ORUFI02G05640 ORUFI02G05730 ORUFI02G05810 ORUFI02G05830 ORUFI02G06160 ORUFI02G06530 ORUFI02G06640 ORUFI02G06760 ORUFI02G07040 ORUFI02G07180 ORUFI02G07500 ORUFI02G07590 ORUFI02G07630 ORUFI02G07730
ORUFI02G08060 ORUFI02G08140 ORUFI02G08510 ORUFI02G08760 ORUFI02G08960 ORUFI02G09220 ORUFI02G09400 ORUFI02G09910 ORUFI02G10280 ORUFI02G11050 ORUFI02G11660 ORUFI02G11810 ORUFI02G12150 ORUFI02G12240 ORUFI02G12770 ORUFI02G12920 ORUFI02G13130 ORUFI02G13370 ORUFI02G13780 ORUFI02G14690 ORUFI02G15210 ORUFI02G15290 ORUFI02G15330 ORUFI02G15410 ORUFI02G16250
ORUFI02G17550 ORUFI02G17860 ORUFI02G19260 ORUFI02G19330 ORUFI02G19490 ORUFI02G20130 ORUFI02G20240 ORUFI02G20300 ORUFI02G21200 ORUFI02G21340 ORUFI02G21550 ORUFI02G21630 ORUFI02G21710 ORUFI02G22820 ORUFI02G22830 ORUFI02G22840 ORUFI02G23170 ORUFI02G23850 ORUFI02G23930 ORUFI02G24550 ORUFI02G24910 ORUFI02G25110 ORUFI02G25380 ORUFI02G25460 ORUFI02G25510
ORUFI02G26390 ORUFI02G26720 ORUFI02G26930 ORUFI02G27010 ORUFI02G27040 ORUFI02G27360 ORUFI02G27610 ORUFI02G27830 ORUFI02G27870 ORUFI02G28950 ORUFI02G28960 ORUFI02G29400 ORUFI02G29660 ORUFI02G30120 ORUFI02G30370 ORUFI02G30640 ORUFI02G31220 ORUFI02G31480 ORUFI02G31750 ORUFI02G31920 ORUFI02G32100 ORUFI02G32120 ORUFI02G32480 ORUFI02G33390 ORUFI02G33580
ORUFI02G34500 ORUFI02G34900 ORUFI02G34950 ORUFI02G34960 ORUFI02G35630 ORUFI02G36170 ORUFI02G36500 ORUFI02G36570 ORUFI02G36600 ORUFI02G36650 ORUFI02G36710 ORUFI02G37030 ORUFI02G37670 ORUFI02G37720 ORUFI02G37830 ORUFI02G38380 ORUFI02G38500 ORUFI02G38520 ORUFI02G38810 ORUFI02G38900 ORUFI02G39140 ORUFI02G39280 ORUFI02G39370 ORUFI02G40000 ORUFI02G40070
ORUFI02G40220 ORUFI03G00720 ORUFI03G00800 ORUFI03G00810 ORUFI03G01020 ORUFI03G01280 ORUFI03G01370 ORUFI03G01410 ORUFI03G02280 ORUFI03G02340 ORUFI03G02700 ORUFI03G02800 ORUFI03G03000 ORUFI03G03380 ORUFI03G04330 ORUFI03G04350 ORUFI03G04880 ORUFI03G05300 ORUFI03G05450 ORUFI03G06160 ORUFI03G06170 ORUFI03G06480 ORUFI03G06960 ORUFI03G07910 ORUFI03G08000
ORUFI03G08320 ORUFI03G08370 ORUFI03G08540 ORUFI03G08650 ORUFI03G08690 ORUFI03G08720 ORUFI03G09300 ORUFI03G09430 ORUFI03G09860 ORUFI03G10010 ORUFI03G10530 ORUFI03G10870 ORUFI03G11660 ORUFI03G11980 ORUFI03G12000 ORUFI03G12040 ORUFI03G12190 ORUFI03G12210 ORUFI03G12340 ORUFI03G12530 ORUFI03G14030 ORUFI03G14290 ORUFI03G14560 ORUFI03G14690 ORUFI03G15420
ORUFI03G15480 ORUFI03G15880 ORUFI03G16110 ORUFI03G16320 ORUFI03G16540 ORUFI03G16560 ORUFI03G16710 ORUFI03G17510 ORUFI03G18090 ORUFI03G18190 ORUFI03G18200 ORUFI03G18340 ORUFI03G18720 ORUFI03G19190 ORUFI03G19310 ORUFI03G19760 ORUFI03G19790 ORUFI03G19900 ORUFI03G20470 ORUFI03G20850 ORUFI03G20910 ORUFI03G21590 ORUFI03G21880 ORUFI03G21890 ORUFI03G22700
ORUFI03G22920 ORUFI03G23310 ORUFI03G23380 ORUFI03G23430 ORUFI03G23510 ORUFI03G23560 ORUFI03G23600 ORUFI03G23900 ORUFI03G24310 ORUFI03G24360 ORUFI03G24480 ORUFI03G24800 ORUFI03G24970 ORUFI03G25240 ORUFI03G25250 ORUFI03G25510 ORUFI03G26100 ORUFI03G26450 ORUFI03G26900 ORUFI03G27090 ORUFI03G27710 ORUFI03G28140 ORUFI03G29020 ORUFI03G30110 ORUFI03G30340
ORUFI03G30620 ORUFI03G30790 ORUFI03G30930 ORUFI03G31030 ORUFI03G32110 ORUFI03G32260 ORUFI03G32660 ORUFI03G32990 ORUFI03G33060 ORUFI03G33500 ORUFI03G34770 ORUFI03G35010 ORUFI03G35140 ORUFI03G35370 ORUFI03G35560 ORUFI03G36210 ORUFI03G36290 ORUFI03G36340 ORUFI03G36700 ORUFI03G37030 ORUFI03G37040 ORUFI03G37120 ORUFI03G37500 ORUFI03G37930 ORUFI03G37940
ORUFI03G38710 ORUFI03G38720 ORUFI03G38900 ORUFI03G39120 ORUFI03G39560 ORUFI03G40210 ORUFI03G40360 ORUFI03G40430 ORUFI03G40600 ORUFI03G40700 ORUFI03G40750 ORUFI03G40810 ORUFI03G41250 ORUFI03G41320 ORUFI03G41370 ORUFI03G41420 ORUFI03G41770 ORUFI03G42080 ORUFI03G42370 ORUFI03G42990 ORUFI03G43010 ORUFI03G43020 ORUFI03G43500 ORUFI04G00040 ORUFI04G00100
ORUFI04G00420 ORUFI04G00940 ORUFI04G01810 ORUFI04G01820 ORUFI04G02530 ORUFI04G02670 ORUFI04G02740 ORUFI04G03130 ORUFI04G03140 ORUFI04G03240 ORUFI04G03480 ORUFI04G03710 ORUFI04G03940 ORUFI04G04850 ORUFI04G04870 ORUFI04G06070 ORUFI04G06120 ORUFI04G07850 ORUFI04G07860 ORUFI04G07970 ORUFI04G08030 ORUFI04G08220 ORUFI04G08390 ORUFI04G08610 ORUFI04G08750
ORUFI04G08770 ORUFI04G08890 ORUFI04G09060 ORUFI04G09410 ORUFI04G09740 ORUFI04G09980 ORUFI04G10310 ORUFI04G10410 ORUFI04G10600 ORUFI04G10880 ORUFI04G11090 ORUFI04G11340 ORUFI04G11420 ORUFI04G11720 ORUFI04G11850 ORUFI04G12230 ORUFI04G12440 ORUFI04G12630 ORUFI04G13570 ORUFI04G13630 ORUFI04G13900 ORUFI04G14260 ORUFI04G14580 ORUFI04G14690 ORUFI04G15680
ORUFI04G16040 ORUFI04G16400 ORUFI04G17570 ORUFI04G17700 ORUFI04G17870 ORUFI04G19360 ORUFI04G19740 ORUFI04G19920 ORUFI04G20100 ORUFI04G20420 ORUFI04G20470 ORUFI04G20710 ORUFI04G20970 ORUFI04G21130 ORUFI04G21420 ORUFI04G21440 ORUFI04G22050 ORUFI04G22330 ORUFI04G22850 ORUFI04G22890 ORUFI04G23040 ORUFI04G23460 ORUFI04G24180 ORUFI04G24340 ORUFI04G25090
ORUFI04G25290 ORUFI04G26230 ORUFI04G26570 ORUFI04G27870 ORUFI04G27880 ORUFI04G28600 ORUFI04G28750 ORUFI04G28790 ORUFI04G28980 ORUFI04G29060 ORUFI04G29170 ORUFI04G29420 ORUFI04G29940 ORUFI04G29970 ORUFI04G30840 ORUFI04G31160 ORUFI04G31680 ORUFI04G32400 ORUFI04G32490 ORUFI05G00020 ORUFI05G00330 ORUFI05G00500 ORUFI05G00630 ORUFI05G01180 ORUFI05G01250
ORUFI05G01320 ORUFI05G01780 ORUFI05G01810 ORUFI05G01830 ORUFI05G02150 ORUFI05G02210 ORUFI05G02360 ORUFI05G02610 ORUFI05G02860 ORUFI05G02980 ORUFI05G03020 ORUFI05G03150 ORUFI05G03180 ORUFI05G03430 ORUFI05G03490 ORUFI05G03710 ORUFI05G03950 ORUFI05G03980 ORUFI05G04020 ORUFI05G04290 ORUFI05G04680 ORUFI05G05550 ORUFI05G06240 ORUFI05G06390 ORUFI05G06410
ORUFI05G07000 ORUFI05G07260 ORUFI05G07460 ORUFI05G07710 ORUFI05G07780 ORUFI05G07880 ORUFI05G08270 ORUFI05G08540 ORUFI05G09130 ORUFI05G09140 ORUFI05G09230 ORUFI05G09240 ORUFI05G09670 ORUFI05G10020 ORUFI05G10580 ORUFI05G10660 ORUFI05G10730 ORUFI05G10830 ORUFI05G10840 ORUFI05G11590 ORUFI05G11700 ORUFI05G11910 ORUFI05G12100 ORUFI05G12850 ORUFI05G12870
ORUFI05G13210 ORUFI05G13350 ORUFI05G13690 ORUFI05G13700 ORUFI05G14820 ORUFI05G14930 ORUFI05G14960 ORUFI05G15390 ORUFI05G15450 ORUFI05G15750 ORUFI05G16000 ORUFI05G16110 ORUFI05G16180 ORUFI05G16200 ORUFI05G16260 ORUFI05G16550 ORUFI05G16840 ORUFI05G17620 ORUFI05G17950 ORUFI05G17980 ORUFI05G18100 ORUFI05G18130 ORUFI05G18970 ORUFI05G19910 ORUFI05G19960
ORUFI05G20810 ORUFI05G20960 ORUFI05G20970 ORUFI05G21360 ORUFI05G21850 ORUFI05G22260 ORUFI05G22280 ORUFI05G23000 ORUFI05G23120 ORUFI05G23400 ORUFI05G23780 ORUFI05G23820 ORUFI05G24170 ORUFI05G24990 ORUFI05G25360 ORUFI05G25500 ORUFI05G26140 ORUFI05G26160 ORUFI05G26880 ORUFI05G26890 ORUFI05G27290 ORUFI05G27760 ORUFI05G28160 ORUFI05G28170 ORUFI05G28410
ORUFI05G28520 ORUFI05G28570 ORUFI05G28710 ORUFI05G29250 ORUFI05G30300 ORUFI06G00450 ORUFI06G00480 ORUFI06G00800 ORUFI06G00950 ORUFI06G01160 ORUFI06G01190 ORUFI06G01880 ORUFI06G02100 ORUFI06G02290 ORUFI06G02360 ORUFI06G03340 ORUFI06G03400 ORUFI06G03540 ORUFI06G03730 ORUFI06G04050 ORUFI06G04130 ORUFI06G04150 ORUFI06G04510 ORUFI06G04820 ORUFI06G05600
ORUFI06G05630 ORUFI06G05640 ORUFI06G05730 ORUFI06G05770 ORUFI06G06210 ORUFI06G06240 ORUFI06G06380 ORUFI06G06430 ORUFI06G06950 ORUFI06G07500 ORUFI06G07720 ORUFI06G07800 ORUFI06G07930 ORUFI06G08280 ORUFI06G09070 ORUFI06G09250 ORUFI06G09470 ORUFI06G10110 ORUFI06G10820 ORUFI06G11060 ORUFI06G11420 ORUFI06G12180 ORUFI06G12460 ORUFI06G12520 ORUFI06G12770
ORUFI06G12790 ORUFI06G12890 ORUFI06G12990 ORUFI06G13020 ORUFI06G13060 ORUFI06G13110 ORUFI06G13460 ORUFI06G13950 ORUFI06G14140 ORUFI06G14750 ORUFI06G15330 ORUFI06G15690 ORUFI06G15860 ORUFI06G16560 ORUFI06G17340 ORUFI06G17350 ORUFI06G17790 ORUFI06G18160 ORUFI06G18230 ORUFI06G18310 ORUFI06G18390 ORUFI06G19610 ORUFI06G19770 ORUFI06G20210 ORUFI06G20370
ORUFI06G21050 ORUFI06G21130 ORUFI06G21960 ORUFI06G22120 ORUFI06G22180 ORUFI06G22190 ORUFI06G22290 ORUFI06G22880 ORUFI06G23080 ORUFI06G23300 ORUFI06G23380 ORUFI06G24850 ORUFI06G24860 ORUFI06G25390 ORUFI06G25430 ORUFI06G25460 ORUFI06G25720 ORUFI06G26000 ORUFI06G26040 ORUFI06G26390 ORUFI06G26650 ORUFI06G26890 ORUFI06G26940 ORUFI06G26950 ORUFI06G27330
ORUFI06G27700 ORUFI06G27800 ORUFI06G28130 ORUFI06G29060 ORUFI06G29140 ORUFI06G29330 ORUFI06G29340 ORUFI06G29370 ORUFI06G29490 ORUFI06G29800 ORUFI06G29950 ORUFI06G30030 ORUFI06G30070 ORUFI06G30120 ORUFI06G30200 ORUFI07G00450 ORUFI07G00790 ORUFI07G01550 ORUFI07G01710 ORUFI07G02460 ORUFI07G03060 ORUFI07G03220 ORUFI07G03450 ORUFI07G03710 ORUFI07G03730
ORUFI07G03740 ORUFI07G03770 ORUFI07G04070 ORUFI07G04190 ORUFI07G04410 ORUFI07G04860 ORUFI07G04910 ORUFI07G05860 ORUFI07G06030 ORUFI07G06350 ORUFI07G06730 ORUFI07G06740 ORUFI07G07250 ORUFI07G07280 ORUFI07G07310 ORUFI07G08220 ORUFI07G08610 ORUFI07G08660 ORUFI07G08950 ORUFI07G08990 ORUFI07G09060 ORUFI07G09220 ORUFI07G09330 ORUFI07G09520 ORUFI07G09950
ORUFI07G10220 ORUFI07G11200 ORUFI07G11380 ORUFI07G11670 ORUFI07G12140 ORUFI07G12270 ORUFI07G12280 ORUFI07G12820 ORUFI07G12950 ORUFI07G12960 ORUFI07G13260 ORUFI07G13340 ORUFI07G13350 ORUFI07G13530 ORUFI07G13550 ORUFI07G14220 ORUFI07G14430 ORUFI07G14570 ORUFI07G14700 ORUFI07G15040 ORUFI07G15340 ORUFI07G15460 ORUFI07G15490 ORUFI07G15640 ORUFI07G16250
ORUFI07G16290 ORUFI07G16460 ORUFI07G16710 ORUFI07G16960 ORUFI07G17010 ORUFI07G17400 ORUFI07G17410 ORUFI07G17700 ORUFI07G18540 ORUFI07G19140 ORUFI07G19550 ORUFI07G19620 ORUFI07G20090 ORUFI07G21520 ORUFI07G21650 ORUFI07G22020 ORUFI07G22200 ORUFI07G23040 ORUFI07G23360 ORUFI07G23510 ORUFI07G23540 ORUFI07G23690 ORUFI07G23860 ORUFI07G23940 ORUFI07G24000
ORUFI07G24020 ORUFI07G24410 ORUFI07G24590 ORUFI07G24650 ORUFI07G24830 ORUFI07G24840 ORUFI07G25360 ORUFI07G25480 ORUFI07G25930 ORUFI07G26250 ORUFI07G26960 ORUFI07G28110 ORUFI07G28260 ORUFI07G28360 ORUFI07G28430 ORUFI07G28450 ORUFI08G00540 ORUFI08G00580 ORUFI08G00680 ORUFI08G00750 ORUFI08G00920 ORUFI08G01310 ORUFI08G01380 ORUFI08G01450 ORUFI08G01950
ORUFI08G02040 ORUFI08G02370 ORUFI08G02550 ORUFI08G02830 ORUFI08G02860 ORUFI08G02910 ORUFI08G03010 ORUFI08G03670 ORUFI08G03890 ORUFI08G04340 ORUFI08G04590 ORUFI08G04880 ORUFI08G05150 ORUFI08G05800 ORUFI08G05880 ORUFI08G05890 ORUFI08G06280 ORUFI08G06780 ORUFI08G06820 ORUFI08G06870 ORUFI08G06960 ORUFI08G06990 ORUFI08G07050 ORUFI08G07460 ORUFI08G07830
ORUFI08G07880 ORUFI08G09200 ORUFI08G09240 ORUFI08G09250 ORUFI08G09380 ORUFI08G09940 ORUFI08G10390 ORUFI08G11060 ORUFI08G11500 ORUFI08G11900 ORUFI08G12070 ORUFI08G12090 ORUFI08G12330 ORUFI08G12420 ORUFI08G12430 ORUFI08G12580 ORUFI08G12600 ORUFI08G12890 ORUFI08G12900 ORUFI08G13610 ORUFI08G14080 ORUFI08G14660 ORUFI08G15080 ORUFI08G15300 ORUFI08G15410
ORUFI08G16650 ORUFI08G16950 ORUFI08G17010 ORUFI08G17080 ORUFI08G17450 ORUFI08G17620 ORUFI08G18550 ORUFI08G19400 ORUFI08G19670 ORUFI08G20720 ORUFI08G21140 ORUFI08G21270 ORUFI08G21440 ORUFI08G21920 ORUFI08G22530 ORUFI08G22730 ORUFI08G22760 ORUFI08G22810 ORUFI08G22830 ORUFI08G22890 ORUFI08G23030 ORUFI08G23200 ORUFI08G23330 ORUFI08G23540 ORUFI08G23620
ORUFI08G24040 ORUFI08G24090 ORUFI08G24170 ORUFI08G25040 ORUFI08G25100 ORUFI08G25240 ORUFI08G25320 ORUFI08G25490 ORUFI08G25640 ORUFI08G25810 ORUFI08G25960 ORUFI08G26090 ORUFI09G00170 ORUFI09G00570 ORUFI09G01010 ORUFI09G01400 ORUFI09G01440 ORUFI09G01970 ORUFI09G02240 ORUFI09G02680 ORUFI09G02710 ORUFI09G02780 ORUFI09G03020 ORUFI09G03070 ORUFI09G03850
ORUFI09G04250 ORUFI09G04990 ORUFI09G05140 ORUFI09G05360 ORUFI09G05470 ORUFI09G05490 ORUFI09G05770 ORUFI09G06060 ORUFI09G06120 ORUFI09G06210 ORUFI09G06220 ORUFI09G06380 ORUFI09G06410 ORUFI09G06540 ORUFI09G06720 ORUFI09G07110 ORUFI09G07130 ORUFI09G07150 ORUFI09G07200 ORUFI09G07260 ORUFI09G07480 ORUFI09G07510 ORUFI09G07730 ORUFI09G07820 ORUFI09G07840
ORUFI09G07920 ORUFI09G07930 ORUFI09G08190 ORUFI09G08740 ORUFI09G09090 ORUFI09G09880 ORUFI09G11020 ORUFI09G11530 ORUFI09G12260 ORUFI09G12620 ORUFI09G12990 ORUFI09G13940 ORUFI09G14320 ORUFI09G14580 ORUFI09G14630 ORUFI09G14720 ORUFI09G14790 ORUFI09G15190 ORUFI09G15200 ORUFI09G15380 ORUFI09G15690 ORUFI09G15910 ORUFI09G16200 ORUFI09G16310 ORUFI09G16370
ORUFI09G16540 ORUFI09G16740 ORUFI09G16860 ORUFI09G17080 ORUFI09G17190 ORUFI09G17440 ORUFI09G17620 ORUFI09G17820 ORUFI09G17870 ORUFI09G18030 ORUFI09G18040 ORUFI09G18050 ORUFI09G18170 ORUFI09G18670 ORUFI09G19620 ORUFI09G19640 ORUFI09G20220 ORUFI09G20420 ORUFI09G20750 ORUFI09G20780 ORUFI09G20850 ORUFI09G20930 ORUFI09G21040 ORUFI09G21230 ORUFI09G21360
ORUFI09G21850 ORUFI09G21930 ORUFI10G00110 ORUFI10G00150 ORUFI10G01530 ORUFI10G02460 ORUFI10G02500 ORUFI10G02510 ORUFI10G02520 ORUFI10G02780 ORUFI10G03810 ORUFI10G04730 ORUFI10G04940 ORUFI10G05100 ORUFI10G05380 ORUFI10G05810 ORUFI10G05850 ORUFI10G05910 ORUFI10G06290 ORUFI10G06520 ORUFI10G07200 ORUFI10G07300 ORUFI10G07710 ORUFI10G07730 ORUFI10G08350
ORUFI10G08580 ORUFI10G08770 ORUFI10G09130 ORUFI10G09200 ORUFI10G09300 ORUFI10G10090 ORUFI10G10540 ORUFI10G11460 ORUFI10G11470 ORUFI10G11670 ORUFI10G11690 ORUFI10G11880 ORUFI10G11970 ORUFI10G12170 ORUFI10G12450 ORUFI10G12780 ORUFI10G12810 ORUFI10G13160 ORUFI10G13560 ORUFI10G13720 ORUFI10G14360 ORUFI10G14520 ORUFI10G15560 ORUFI10G15640 ORUFI10G15730
ORUFI10G16050 ORUFI10G16080 ORUFI10G16140 ORUFI10G16200 ORUFI10G16370 ORUFI10G16650 ORUFI10G16810 ORUFI10G16860 ORUFI10G17010 ORUFI10G17800 ORUFI10G17870 ORUFI10G18140 ORUFI10G18740 ORUFI10G18800 ORUFI10G19190 ORUFI10G20030 ORUFI10G20090 ORUFI10G20230 ORUFI10G20480 ORUFI10G20590 ORUFI10G20610 ORUFI10G20780 ORUFI10G21130 ORUFI11G01730 ORUFI11G01900
ORUFI11G02450 ORUFI11G02660 ORUFI11G02730 ORUFI11G02860 ORUFI11G03020 ORUFI11G03090 ORUFI11G03580 ORUFI11G03970 ORUFI11G04400 ORUFI11G04410 ORUFI11G04830 ORUFI11G04880 ORUFI11G04930 ORUFI11G05410 ORUFI11G05530 ORUFI11G05540 ORUFI11G05930 ORUFI11G05940 ORUFI11G07460 ORUFI11G07670 ORUFI11G07720 ORUFI11G07810 ORUFI11G08220 ORUFI11G08320 ORUFI11G08420
ORUFI11G09260 ORUFI11G09290 ORUFI11G10140 ORUFI11G10430 ORUFI11G10630 ORUFI11G10760 ORUFI11G10850 ORUFI11G11190 ORUFI11G11350 ORUFI11G11520 ORUFI11G11540 ORUFI11G11710 ORUFI11G11830 ORUFI11G12010 ORUFI11G12480 ORUFI11G12500 ORUFI11G12760 ORUFI11G13120 ORUFI11G13230 ORUFI11G13470 ORUFI11G13560 ORUFI11G14570 ORUFI11G14960 ORUFI11G15590 ORUFI11G16510
ORUFI11G17220 ORUFI11G17940 ORUFI11G18190 ORUFI11G18420 ORUFI11G19020 ORUFI11G19400 ORUFI11G19430 ORUFI11G19480 ORUFI11G19770 ORUFI11G19790 ORUFI11G19920 ORUFI11G20330 ORUFI11G20430 ORUFI11G20620 ORUFI11G20820 ORUFI11G22100 ORUFI11G22720 ORUFI11G22780 ORUFI11G22970 ORUFI11G23030 ORUFI11G23130 ORUFI11G23230 ORUFI11G23280 ORUFI11G24020 ORUFI11G24520
ORUFI11G24530 ORUFI11G25780 ORUFI12G00030 ORUFI12G00100 ORUFI12G01070 ORUFI12G01780 ORUFI12G02120 ORUFI12G02290 ORUFI12G02560 ORUFI12G02910 ORUFI12G02960 ORUFI12G03830 ORUFI12G04580 ORUFI12G04820 ORUFI12G05100 ORUFI12G06030 ORUFI12G06130 ORUFI12G06380 ORUFI12G07050 ORUFI12G07560 ORUFI12G07700 ORUFI12G07720 ORUFI12G07750 ORUFI12G07890 ORUFI12G08430
ORUFI12G08460 ORUFI12G08560 ORUFI12G08740 ORUFI12G09060 ORUFI12G09270 ORUFI12G09280 ORUFI12G09700 ORUFI12G10120 ORUFI12G10170 ORUFI12G10740 ORUFI12G11100 ORUFI12G11160 ORUFI12G11430 ORUFI12G11450 ORUFI12G11620 ORUFI12G11920 ORUFI12G11930 ORUFI12G12790 ORUFI12G12980 ORUFI12G13380 ORUFI12G13520 ORUFI12G13640 ORUFI12G13760 ORUFI12G13810 ORUFI12G13960
ORUFI12G14060 ORUFI12G14300 ORUFI12G14320 ORUFI12G14940 ORUFI12G15140 ORUFI12G15290 ORUFI12G15700 ORUFI12G16410 ORUFI12G16720 ORUFI12G16950 ORUFI12G16990 ORUFI12G17020 ORUFI12G17170 ORUFI12G17180 ORUFI12G17360 ORUFI12G17650 ORUFI12G17780 ORUFI12G17870 ORUFI12G17980 ORUFI12G18180 ORUFI12G18570 ORUFI12G18710 ORUFI12G18740 ORUFI12G19140 ORUFI12G19210
ORUFI12G19260 ORUFI12G20010 ORUFI12G20600 ORUFI12G21100 ORUFI12G21140 ORUFI12G21490 ORUFI12G22440 ORUFI12G22570
